Organism: Sulfitobacter brevis. Proteins placed by automatic annotation (unreviewed entries).

Sub-pathway: L-threonine from L-aspartate
Step 1 of 5: aspartate kinase (EC 2.7.2.4). Genes: SAMN04488523_10785 (A0A1I2AHB8)
  L-aspartate + ATP = 4-phospho-L-aspartate + ADP [RHEA:23776]
Step 2 of 5: aspartate-semialdehyde dehydrogenase (EC 1.2.1.11). Genes: asd (SAMN04488523_103126, A0A1I1VT64)
  L-aspartate 4-semialdehyde + phosphate + NADP(+) = 4-phospho-L-aspartate + NADPH + H(+) [RHEA:24284]
Step 5 of 5: threonine synthase (EC 4.2.3.1). Genes: SAMN04488523_108187 (A0A1I2BRG4)
  O-phospho-L-homoserine + H2O = L-threonine + phosphate [RHEA:10840]

Not placed at a step:
Other members. Genes: SAMN04488523_1067 (A0A1I1YZC8)

Pathway: L-threonine biosynthesis (amino-acid biosynthesis) in Sulfitobacter brevis.
